Pyruvate fermentation to lactate in Horornis vulcanius

Class: Fermentation. Proteins placed by automatic annotation (unreviewed entries).

Sub-pathway: (S)-lactate from pyruvate
Step 1 of 1: L-lactate dehydrogenase (EC 1.1.1.27). Genes: Ldha (HORVUL_R07374, A0A7L3MHR6)
  (S)-lactate + NAD(+) = pyruvate + NADH + H(+) [RHEA:23444]
